# Coenzyme metabolism > tetrapyrrol biosynthesis > siroheme biosynthesis

Organism: Asparagus officinalis
Source: MapMan bin assignment (PLAZA 5.0)

Coenzyme metabolism > tetrapyrrol biosynthesis > siroheme biosynthesis > uroporphyrinogen III methyltransferase (1):
- evm.TU.AsparagusV1_01.3295.V1.1

Coenzyme metabolism > tetrapyrrol biosynthesis > siroheme biosynthesis > sirohydrochlorin ferrochelatase (2):
- evm.TU.AsparagusV1_05.341.V1.1
- evm.TU.AsparagusV1_07.189.V1.1

Identifier: 7.12.3
Parent bin: Coenzyme metabolism > tetrapyrrol biosynthesis
Child terms with annotated genes: Coenzyme metabolism > tetrapyrrol biosynthesis > siroheme biosynthesis > uroporphyrinogen III methyltransferase (1); Coenzyme metabolism > tetrapyrrol biosynthesis > siroheme biosynthesis > sirohydrochlorin ferrochelatase (2)
